A KEGG organism pathway
Organism: Patiria miniata (bat star) (Eukaryotes > Animals > other Deuterostomes > Echinoderms)
Genes are placed on KEGG's reference pathway by orthology. The organism may not use every step.
Only part of this genome's gene assignments is listed here.

Reactions
  4-Maleylacetoacetate <=> 4-Fumarylacetoacetate (R03181, EC 5.2.1.2). Catalysed by maleylacetoacetate isomerase: gstz1 (119745683).

The pathway described above: Tyrosine metabolism - Patiria miniata (bat star)
KEGG pathway pmin00350
Class: Metabolism > Amino acid metabolism
